L-cysteine biosynthesis in Arenimonas caeni

Class: Amino-acid biosynthesis. Proteins placed by automatic annotation (unreviewed entries).

Sub-pathway: L-cysteine from L-serine
Step 1 of 2. Genes: C6N40_13175 (A0A2P6M5X1)
  succinyl-CoA + L-serine = O-succinyl-L-serine + CoA [RHEA:52820]
